Ligand: GHRL
Organism: Bos taurus
Protein name: Appetite-regulating hormone

Receptors in cell-cell communication lists:
GHSR: listed by ConnectomeDB2025; inferred from the human pair; PMID 10604470, 11227737, 11314756, 12907757, 15905359, 21402696
GPR39 (G protein-coupled receptor 39): listed by ConnectomeDB2025; inferred from the human pair; PMID 16284174